Prostaglandin biosynthesis in Pan troglodytes

Class: Lipid metabolism. Proteins placed by automatic annotation (unreviewed entries).

Member: prostaglandin-E synthase (EC 5.3.99.3). Genes: PTGES3 (G2HGL4), ENSPTRG00000051762.1 (A0A2I3RQU5), ENSPTRG00000043965.1 (A0A2I3SFH4), LOC104001457 (A0A2I3SWD4)
  prostaglandin H2 = prostaglandin E2 [RHEA:12893]
Member: prostaglandin-E synthase (EC 5.3.99.3). Genes: PTGES2 (G2HJX9)
  prostaglandin H2 = prostaglandin E2 [RHEA:12893]
  prostaglandin H2 = (12S)-hydroxy-(5Z,8E,10E)-heptadecatrienoate + malonaldehyde [RHEA:48644]
Member: prostaglandin-endoperoxide synthase (EC 1.14.99.1). Genes: PTGS2 (H2Q0S9)
  (5Z,8Z,11Z,14Z)-eicosatetraenoate + AH2 + 2 O2 = prostaglandin H2 + A + H2O [RHEA:23728]
  (9Z,12Z)-octadecadienoate + AH2 + O2 = (9R)-hydroxy-(10E,12Z)-octadecadienoate + A + H2O [RHEA:75447]
  (9Z,12Z)-octadecadienoate + AH2 + O2 = (9S)-hydroxy-(10E,12Z)-octadecadienoate + A + H2O [RHEA:75459]
  (9Z,12Z)-octadecadienoate + AH2 + O2 = (13S)-hydroxy-(9Z,11E)-octadecadienoate + A + H2O [RHEA:75451]
  (9Z,12Z)-octadecadienoate + AH2 + O2 = (13R)-hydroxy-(9Z,11E)-octadecadienoate + A + H2O [RHEA:75455]
  prostaglandin G2 + AH2 = prostaglandin H2 + A + H2O [RHEA:42600]
  (5Z,8Z,11Z,14Z)-eicosatetraenoate + 2 O2 = prostaglandin G2 [RHEA:42596]
  (5S)-hydroxy-(6E,8Z,11Z,14Z)-eicosatetraenoate + AH2 + O2 = (5S,11R)-dihydroxy-(6E,8Z,12E,14Z)-eicosatetraenoate + A + H2O [RHEA:48804]
  (5Z,8Z,11Z,14Z,17Z)-eicosapentaenoate + AH2 + O2 = (15S)-hydroxy-(5Z,8Z,11Z,13E,17Z)-eicosapentaenoate + A + H2O [RHEA:50196]
  (15S)-hydroperoxy-(5Z,8Z,11Z,13E)-eicosatetraenoate + AH2 = (15S)-hydroxy-(5Z,8Z,11Z,13E)-eicosatetraenoate + A + H2O [RHEA:48856]
  2-(5Z,8Z,11Z,14Z)-eicosatetraenoyl-sn-glycero-3-phosphocholine + 2 O2 = 2-(prostaglandin G2)-sn-glycero-3-phosphocholine [RHEA:54212]
  (8Z,11Z,14Z)-eicosatrienoate + 2 O2 = prostaglandin G1 [RHEA:50424]
  (5Z,8Z,11Z,14Z,17Z)-eicosapentaenoate + AH2 + O2 = (18R)-hydroxy-(5Z,8Z,11Z,14Z,16E)-eicosapentaenoate + A + H2O [RHEA:48836]
  (7Z,10Z,13Z,16Z,19Z)-docosapentaenoate + AH2 + O2 = 13R-hydroxy-(7Z,10Z,14E,16Z,19Z)-docosapentaenoate + A + H2O [RHEA:48852]
  (9Z,12Z)-octadecadienoate + AH2 + O2 = 9-hydroxy-(10E,12Z)-octadecadienoate + A + H2O [RHEA:50864]
  (5S)-hydroxy-(6E,8Z,11Z,14Z)-eicosatetraenoate + AH2 + O2 = (5S,15R)-dihydroxy-(6E,8Z,11Z,13E)-eicosatetraenoate + A + H2O [RHEA:48812]
  (5Z,8Z,11Z,14Z)-eicosatetraenoate + AH2 + O2 = (11R)-hydroxy-(5Z,8Z,12E,14Z)-eicosatetraenoate + A + H2O [RHEA:50852]
  (9Z,12Z)-octadecadienoate + AH2 + O2 = 13-hydroxy-(9Z,11E)-octadecadienoate + A + H2O [RHEA:50860]
  (5S)-hydroxy-(6E,8Z,11Z,14Z)-eicosatetraenoate + AH2 + O2 = (5S,15S)-dihydroxy-(6E,8Z,11Z,13E)-eicosatetraenoate + A + H2O [RHEA:48808]
  (5Z,8Z,11Z,14Z)-eicosatetraenoate + O2 = (15R)-hydroperoxy-(5Z,8Z,11Z,13E)-eicosatetraenoate [RHEA:42284]
  (5Z,8Z,11Z,14Z,17Z)-eicosapentaenoate + 2 O2 = prostaglandin G3 [RHEA:50444]
  2-(5Z,8Z,11Z,14Z)-eicosatetraenoyl-sn-glycero-3-phosphocholine + AH2 + O2 = 2-[(11R)-hydroxy-(5Z,8Z,12E,14Z)-eicosatetraenoyl]-sn-glycero-3-phosphocholine + A + H2O [RHEA:53676]
  2-(5Z,8Z,11Z,14Z-eicosatetraenoyl)-glycerol + 2 O2 = 2-glyceryl-prostaglandin G2 [RHEA:45288]
  (5Z,8Z,11Z,14Z,17Z)-eicosapentaenoate + AH2 + O2 = (18S)-hydroxy-(5Z,8Z,11Z,14Z,16E)-eicosapentaenoate + A + H2O [RHEA:50200]
  (5Z,8Z,11Z,14Z,17Z)-eicosapentaenoate + AH2 + O2 = (15R)-hydroxy-(5Z,8Z,11Z,13E,17Z)-eicosapentaenoate + A + H2O [RHEA:48840]
  prostaglandin G1 + AH2 = prostaglandin H1 + A + H2O [RHEA:50432]
  (5Z,8Z,11Z,14Z)-eicosatetraenoate + AH2 + O2 = (15R)-hydroxy-(5Z,8Z,11Z,13E)-eicosatetraenoate + A + H2O [RHEA:50856]
  prostaglandin G3 + AH2 = prostaglandin H3 + A + H2O [RHEA:50448]
  2-(5Z,8Z,11Z,14Z)-eicosatetraenoyl-sn-glycero-3-phosphocholine + AH2 + O2 = 2-[(15S)-hydroxy-(5Z,8Z,11Z,13E)-eicosatetraenoyl]-sn-glycero-3-phosphocholine + A + H2O [RHEA:53684]
  (5Z,8Z,11Z,14Z,17Z)-eicosapentaenoate + AH2 + O2 = (11R)-hydroxy-(5Z,8Z,12E,14Z,17Z)-eicosapentaenoate + A + H2O [RHEA:50848]
  2-(5Z,8Z,11Z,14Z)-eicosatetraenoyl-sn-glycero-3-phosphoethanolamine + 2 O2 = 2-(prostaglandin G2)-sn-glycero-3-phosphoethanolamine [RHEA:54204]
  (5Z,8Z,11Z,14Z)-eicosatetraenoate + O2 = 11R-hydroperoxy-(5Z,8Z,12E,14Z)-eicosatetraenoate [RHEA:42280]
  (4Z,7Z,10Z,13Z,16Z,19Z)-docosahexaenoate + AH2 + O2 = 13-hydroxy-(4Z,7Z,10Z,14E,16Z,19Z)-docosahexaenoate + A + H2O [RHEA:48820]
  2-(prostaglandin G2)-sn-glycero-3-phosphoethanolamine + AH2 = 2-(prostaglandin H2)-sn-glycero-3-phosphoethanolamine + A + H2O [RHEA:54208]
  2-(prostaglandin G2)-sn-glycero-3-phosphocholine + AH2 = 2-(prostaglandin H2)-sn-glycero-3-phosphocholine + A + H2O [RHEA:54216]
  2-glyceryl-prostaglandin G2 + AH2 = 2-glyceryl-prostaglandin H2 + A + H2O [RHEA:45292]
  (4Z,7Z,10Z,13Z,16Z,19Z)-docosahexaenoate + AH2 + O2 = 17R-hydroxy-(4Z,7Z,10Z,13Z,15E,19Z)-docosahexaenoate + A + H2O [RHEA:48816]
  2-(5Z,8Z,11Z,14Z)-eicosatetraenoyl-sn-glycero-3-phosphocholine + AH2 + O2 = 2-[(15R)-hydroxy-(5Z,8Z,11Z,13E)-eicosatetraenoyl]-sn-glycero-3-phosphocholine + A + H2O [RHEA:53680]
Member: prostaglandin-endoperoxide synthase (EC 1.14.99.1). Genes: PTGS1 (K7C9Z9)
  (5Z,8Z,11Z,14Z)-eicosatetraenoate + AH2 + 2 O2 = prostaglandin H2 + A + H2O [RHEA:23728]
  (9Z,12Z)-octadecadienoate + AH2 + O2 = (13S)-hydroxy-(9Z,11E)-octadecadienoate + A + H2O [RHEA:75451]
  (9Z,12Z)-octadecadienoate + AH2 + O2 = (13R)-hydroxy-(9Z,11E)-octadecadienoate + A + H2O [RHEA:75455]
  (9Z,12Z)-octadecadienoate + AH2 + O2 = (9R)-hydroxy-(10E,12Z)-octadecadienoate + A + H2O [RHEA:75447]
  (9Z,12Z)-octadecadienoate + AH2 + O2 = (9S)-hydroxy-(10E,12Z)-octadecadienoate + A + H2O [RHEA:75459]
  prostaglandin G2 + AH2 = prostaglandin H2 + A + H2O [RHEA:42600]
  (5Z,8Z,11Z,14Z)-eicosatetraenoate + 2 O2 = prostaglandin G2 [RHEA:42596]
Member: prostaglandin-endoperoxide synthase (EC 1.14.99.1). Genes: PTGS1 (H2R6C5)
  (5Z,8Z,11Z,14Z)-eicosatetraenoate + AH2 + 2 O2 = prostaglandin H2 + A + H2O [RHEA:23728]
  (9Z,12Z)-octadecadienoate + AH2 + O2 = (13S)-hydroxy-(9Z,11E)-octadecadienoate + A + H2O [RHEA:75451]
  (9Z,12Z)-octadecadienoate + AH2 + O2 = (13R)-hydroxy-(9Z,11E)-octadecadienoate + A + H2O [RHEA:75455]
  (9Z,12Z)-octadecadienoate + AH2 + O2 = (9S)-hydroxy-(10E,12Z)-octadecadienoate + A + H2O [RHEA:75459]
  (9Z,12Z)-octadecadienoate + AH2 + O2 = (9R)-hydroxy-(10E,12Z)-octadecadienoate + A + H2O [RHEA:75447]
  prostaglandin G2 + AH2 = prostaglandin H2 + A + H2O [RHEA:42600]
  (5Z,8Z,11Z,14Z)-eicosatetraenoate + 2 O2 = prostaglandin G2 [RHEA:42596]
Member: prostaglandin-endoperoxide synthase (EC 1.14.99.1). Genes: PTGS1 (A0A2I3RKF8)
  (9Z,12Z)-octadecadienoate + AH2 + O2 = (9S)-hydroxy-(10E,12Z)-octadecadienoate + A + H2O [RHEA:75459]
  (9Z,12Z)-octadecadienoate + AH2 + O2 = (9R)-hydroxy-(10E,12Z)-octadecadienoate + A + H2O [RHEA:75447]
  (9Z,12Z)-octadecadienoate + AH2 + O2 = (13S)-hydroxy-(9Z,11E)-octadecadienoate + A + H2O [RHEA:75451]
  (9Z,12Z)-octadecadienoate + AH2 + O2 = (13R)-hydroxy-(9Z,11E)-octadecadienoate + A + H2O [RHEA:75455]
  (5Z,8Z,11Z,14Z)-eicosatetraenoate + AH2 + 2 O2 = prostaglandin H2 + A + H2O [RHEA:23728]
  (5Z,8Z,11Z,14Z)-eicosatetraenoate + 2 O2 = prostaglandin G2 [RHEA:42596]
  prostaglandin G2 + AH2 = prostaglandin H2 + A + H2O [RHEA:42600]
Other members. Genes: PTGES3 (H2Q696), ENSPTRG00000021411.6 (H2R100), PTGS2 (K7DLG5), PTGS1 (A0A2I3SXW7)
